Organism: Pseudothermotoga lettingae TMO, genome GCF_000017865.1 (Thermotogota); 6 of 13 orthologous groups of one pathway present.

- PanB, Ketopantoate hydroxymethyltransferase (COG0413; EC 2.1.2.11): TLET_RS02125 (WP_012002463.1, 265 aa)
  (6R)-5,10-methylene-5,6,7,8-tetrahydrofolate + 3-methyl-2-oxobutanoate + H2O = 2-dehydropantoate + (6S)-5,6,7,8-tetrahydrofolate
- PanD, Aspartate 1-decarboxylase (COG0853; EC 4.1.1.11): TLET_RS04460 (WP_095206316.1, 116 aa)
  L-aspartate + H(+) = beta-alanine + CO2
- PanC, Pantothenate synthetase (pantoate--beta-alanine ligase, AMP-forming) (COG0414; EC 6.3.2.1): TLET_RS08565 (WP_012003696.1, 281 aa)
  (R)-pantoate + beta-alanine + ATP = (R)-pantothenate + AMP + diphosphate + H(+)
- CoaBC, Phosphopantothenoylcysteine synthetase (COG0452; EC 4.1.1.36;EC 6.3.2.5): TLET_RS08355 (WP_012003656.1, 397 aa)
  N-[(R)-4-phosphopantothenoyl]-L-cysteine + H(+) = (R)-4'-phosphopantetheine + CO2; (R)-4'-phosphopantothenate + L-cysteine + CTP = N-[(R)-4-phosphopantothenoyl]-L-cysteine + CMP + diphosphate + H(+)
- CoaD, Phosphopantetheine adenylyltransferase (COG0669; EC 2.7.7.3): TLET_RS02340 (WP_012002506.1, 164 aa)
  (R)-4'-phosphopantetheine + ATP + H(+) = 3'-dephospho-CoA + diphosphate
- CoaE, Dephospho-CoA kinase (COG0237; EC 2.7.1.24): TLET_RS08540 (WP_012003692.1, 197 aa)
  3'-dephospho-CoA + ATP = ADP + CoA + H(+)
Not found in this genome: PanE (COG1893), GadA (COG0076), aPPS (COG1701), CoaA (COG1072), PanK (COG5146), PoK (COG1829), CAB4 (COG1019)

Pathway or system: Pantothenate/CoA biosynthesis.
